CDP-diacylglycerol biosynthesis in Albidovulum denitrificans

Class: Phospholipid metabolism. Proteins placed by automatic annotation (unreviewed entries).

Sub-pathway: CDP-diacylglycerol from sn-glycerol 3-phosphate
Step 1 of 3: glycerol-3-phosphate 1-O-acyltransferase (EC 2.3.1.15). Genes: LX70_02322 (A0A2S8S7Q5)
  sn-glycerol 3-phosphate + an acyl-CoA = a 1-acyl-sn-glycero-3-phosphate + CoA [RHEA:15325]
Step 3 of 3: phosphatidate cytidylyltransferase (EC 2.7.7.41). Genes: LX70_00351 (A0A2S8SCR0)
  a 1,2-diacyl-sn-glycero-3-phosphate + CTP + H(+) = a CDP-1,2-diacyl-sn-glycerol + diphosphate [RHEA:16229]
